Glycosylphosphatidylinositol-anchor biosynthesis in Cordyceps fumosorosea ARSEF 2679

Class: Glycolipid biosynthesis. Proteins placed by automatic annotation (unreviewed entries).

Other members. Genes: ISF_08470 (A0A162MBW4), ISF_03184 (A0A162MR05), ISF_01880 (A0A162MVR9), ISF_01242 (A0A162MXG0), ISF_08134 (A0A167MXB2), ISF_07437 (A0A167PQG9), ISF_06674 (A0A167RSC6), ISF_06290 (A0A167S840), ISF_05411 (A0A167U8E8), ISF_05248 (A0A167V5A2), ISF_04805 (A0A167VSA2), ISF_04883 (A0A167VUZ0), ISF_03201 (A0A168AJB2), ISF_03433 (A0A168AQK6), ISF_01856 (A0A168CF71), ISF_00572 (A0A168ED61)
